L-lysine biosynthesis via DAP pathway in Lasiodiplodia theobromae

Class: Amino-acid biosynthesis. Proteins placed by automatic annotation (unreviewed entries).

Sub-pathway: (S)-tetrahydrodipicolinate from L-aspartate
Step 2 of 4: aspartate-semialdehyde dehydrogenase (EC 1.2.1.11). Genes: DBV05_g2926 (A0A5N5DL65)
  L-aspartate 4-semialdehyde + phosphate + NADP(+) = 4-phospho-L-aspartate + NADPH + H(+) [RHEA:24284]

Sub-pathway: LL-2,6-diaminopimelate from (S)-tetrahydrodipicolinate (succinylase route)
Step 3 of 3: succinyl-diaminopimelate desuccinylase (EC 3.5.1.18). Genes: dpaL (DBV05_g9974, A0A5N5D1Z7)
  N-succinyl-(2S,6S)-2,6-diaminopimelate + H2O = (2S,6S)-2,6-diaminopimelate + succinate [RHEA:22608]
